Protein lipoylation via endogenous pathway in Catalinimonas alkaloidigena

Class: Protein modification. Proteins placed by automatic annotation (unreviewed entries).

Sub-pathway: protein N(6)-(lipoyl)lysine from octanoyl-[acyl-carrier-protein]
Step 1 of 2: lipoyl(octanoyl) transferase (EC 2.3.1.181). Genes: lipB (SAMN05421823_108111, A0A1G9MYL7)
  octanoyl-[ACP] + L-lysyl-[protein] = N(6)-octanoyl-L-lysyl-[protein] + holo-[ACP] + H(+) [RHEA:17665]
Step 2 of 2: lipoyl synthase (EC 2.8.1.8). Genes: lipA (SAMN05421823_103238, A0A1G9DT13)
  [[Fe-S] cluster scaffold protein carrying a second [4Fe-4S](2+) cluster] + N(6)-octanoyl-L-lysyl-[protein] + 2 oxidized [2Fe-2S]-[ferredoxin] + 2 S-adenosyl-L-methionine + 4 H(+) = [[Fe-S] cluster scaffold protein] + N(6)-[(R)-dihydrolipoyl]-L-lysyl-[protein] + 4 Fe(3+) + 2 hydrogen sulfide + 2 5'-deoxyadenosine + 2 L-methionine + 2 reduced [2Fe-2S]-[ferredoxin] [RHEA:16585]
